Organism: Pseudomonas chlororaphis. Proteins placed by automatic annotation (unreviewed entries).

Member: GDP-mannose 6-dehydrogenase (EC 1.1.1.132). Genes: VM99_14130 (A0A0G3GDI2)
  GDP-alpha-D-mannose + 2 NAD(+) + H2O = GDP-alpha-D-mannuronate + 2 NADH + 3 H(+) [RHEA:21728]
Member: mannuronan 5-epimerase (EC 5.1.3.37). Genes: VM99_14155 (A0A0G3GQF9)
  [(1->4)-beta-D-mannuronosyl](n) = [alginate](n) [RHEA:45572]
Other members. Genes: VM99_14180 (A0A0G3GD65), VM99_14170 (A0A0G3GDI5), VM99_14175 (A0A0G3GF45), VM99_14160 (A0A0G3GK76)

Pathway: alginate biosynthesis (glycan biosynthesis) in Pseudomonas chlororaphis.
